One subsystem of EMBL GEMs Verminephrobacter eiseniae EF01 2, a genome-scale metabolic model of Verminephrobacter eiseniae EF01 2: 6 reactions and 10 genes.
The model file names no subsystems; reactions are grouped by the subsystem or pathway that their identifiers have in BiGG, VMH, KEGG or MetaCyc, so a group may be only a fragment of its pathway.

1. Glutaminase, EC 6.3.5.5
   L-Glutamine + H2O → L-Glutamate + Ammonium  (periplasm)
   Genes: WP_011812562.1

2. Glutamine synthetase, EC 6.3.1.2
   ATP + L-Glutamate + Ammonium → ADP + L-Glutamine + H+ + Phosphate  (cytosol)
   Genes: WP_011808619.1 or WP_011810762.1 or WP_011810878.1

3. Glutaminase, EC 6.3.5.5
   L-Glutamine + H2O → L-Glutamate + Ammonium  (cytosol)
   Genes: WP_011812562.1

4. Glutamate dehydrogenase  NAD, EC 1.4.1.4
   L-Glutamate + H2O + NAD+ → 2-Oxoglutarate + H+ + NADH + Ammonium  (cytosol)
   Genes: WP_011809464.1

5. Glutamate dehydrogenase (NADP), EC 1.4.1.4
   L-Glutamate + H2O + NADP+ ⇌ 2-Oxoglutarate + H+ + NADPH + Ammonium  (cytosol)
   Genes: WP_011809464.1

6. Glutamate synthase (NADPH), EC 1.4.1.13
   2-Oxoglutarate + L-Glutamine + H+ + NADPH → 2 L-Glutamate + NADP+  (cytosol)
   Genes: (WP_011810144.1 and WP_011810145.1) or (WP_011810144.1 and WP_011812646.1) or (WP_011810759.1 and WP_011811844.1)

Subsystem: Glutamate metabolism